Organism: Brassica oleracea
Source: MapMan bin assignment (PLAZA 5.0)

Component CPSF160/Yhh1 (1):
BolC2t08162H

Phosphatase component Ssu72 (2):
BolC6t39831H, BolC6t38495H

Component CPSF100/Ydh1 (1):
BolC7t44909H

Nuclease component CPSF73-I (1):
BolC1t03733H

Nuclease component CPSF73-II (1):
BolC2t11068H

Component CPSF30/Yth1 (2):
BolC3t19931H, BolC7t42017H

Component Fip1 (2):
BolC9t57849H, BolC3t13903H

Component Pfs2/FY (2):
BolC2t06560H, BolC3t13203H

Ubiquitin ligase component PQT3/MPE1 (2):
BolC9t55837H, BolC1t02460H

Component Symplekin/Pta1 (3):
BolC3t19683H, BolC2t06016H, BolC5t31336H

MapMan bin: RNA processing > RNA 3'-end processing > mRNA polyadenylation > Cleavage and Polyadenylation Specificity Factor (CPSF) complex
Identifier: 16.3.1.2
Parent bin: RNA processing > RNA 3'-end processing > mRNA polyadenylation
Child terms with annotated genes: RNA processing > RNA 3'-end processing > mRNA polyadenylation > Cleavage and Polyadenylation Specificity Factor (CPSF) complex > component CPSF160/Yhh1 (1); RNA processing > RNA 3'-end processing > mRNA polyadenylation > Cleavage and Polyadenylation Specificity Factor (CPSF) complex > phosphatase component Ssu72 (2); RNA processing > RNA 3'-end processing > mRNA polyadenylation > Cleavage and Polyadenylation Specificity Factor (CPSF) complex > component CPSF100/Ydh1 (1); RNA processing > RNA 3'-end processing > mRNA polyadenylation > Cleavage and Polyadenylation Specificity Factor (CPSF) complex > nuclease component CPSF73-I (1); RNA processing > RNA 3'-end processing > mRNA polyadenylation > Cleavage and Polyadenylation Specificity Factor (CPSF) complex > nuclease component CPSF73-II (1); RNA processing > RNA 3'-end processing > mRNA polyadenylation > Cleavage and Polyadenylation Specificity Factor (CPSF) complex > component CPSF30/Yth1 (2); RNA processing > RNA 3'-end processing > mRNA polyadenylation > Cleavage and Polyadenylation Specificity Factor (CPSF) complex > component Fip1 (2); RNA processing > RNA 3'-end processing > mRNA polyadenylation > Cleavage and Polyadenylation Specificity Factor (CPSF) complex > component Pfs2/FY (2); RNA processing > RNA 3'-end processing > mRNA polyadenylation > Cleavage and Polyadenylation Specificity Factor (CPSF) complex > ubiquitin ligase component PQT3/MPE1 (2); RNA processing > RNA 3'-end processing > mRNA polyadenylation > Cleavage and Polyadenylation Specificity Factor (CPSF) complex > component Symplekin/Pta1 (3)
